Betaine biosynthesis via choline pathway in Brumicola pallidula DSM 14239 = ACAM 615

Class: Amine and polyamine biosynthesis. Proteins placed by automatic annotation (unreviewed entries).

Sub-pathway: betaine aldehyde from choline (cytochrome c reductase route)
Step 1 of 1: choline dehydrogenase (EC 1.1.99.1). Genes: betA (GPAL_0113, K6Y2D3)
  choline + A = betaine aldehyde + AH2 [RHEA:17433]

Not placed at a step:
Other members. Genes: betI (GPAL_0115, K6YSP6)
